# LOC104244792 targets

Organism: Nicotiana sylvestris
Source: PlantRegMap

Genes with the motif in their promoter (178):
LOC104210176, LOC104210371, LOC104210765, LOC104210796, LOC104211545, LOC104211582, LOC104211731, LOC104212132, LOC104212232, LOC104212435, LOC104212610, LOC104212678, LOC104212954, LOC104213003, LOC104214149, LOC104214168, LOC104214213, LOC104214318, LOC104214366, LOC104214443, LOC104215248, LOC104215549, LOC104215857, LOC104216020, LOC104216522,
LOC104216719, LOC104216966, LOC104216971, LOC104217002, LOC104217103, LOC104217128, LOC104217231, LOC104217964, LOC104218051, LOC104218237, LOC104218390, LOC104218557, LOC104218776, LOC104219174, LOC104219454, LOC104219534, LOC104219869, LOC104220131, LOC104221082, LOC104221365, LOC104221768, LOC104221769, LOC104222056, LOC104222075, LOC104222194,
LOC104222642, LOC104222989, LOC104223528, LOC104224251, LOC104224308, LOC104224375, LOC104224805, LOC104225624, LOC104226060, LOC104226089, LOC104226358, LOC104226401, LOC104226606, LOC104226866, LOC104226935, LOC104227154, LOC104227196, LOC104227212, LOC104227219, LOC104227373, LOC104227779, LOC104227828, LOC104227947, LOC104228072, LOC104228353,
LOC104228492, LOC104228534, LOC104228617, LOC104228843, LOC104228930, LOC104229157, LOC104229401, LOC104230554, LOC104230920, LOC104230928, LOC104231261, LOC104231537, LOC104231840, LOC104231985, LOC104232032, LOC104232433, LOC104232453, LOC104232498, LOC104232725, LOC104232858, LOC104232993, LOC104233116, LOC104233136, LOC104233266, LOC104233536,
LOC104233731, LOC104233764, LOC104233852, LOC104234177, LOC104234689, LOC104234829, LOC104234953, LOC104235155, LOC104235329, LOC104235459, LOC104235790, LOC104235854, LOC104236009, LOC104236248, LOC104236422, LOC104236882, LOC104237222, LOC104237633, LOC104237635, LOC104237695, LOC104237729, LOC104238054, LOC104238234, LOC104238731, LOC104238747,
LOC104238951, LOC104239217, LOC104239802, LOC104239836, LOC104239895, LOC104240102, LOC104240630, LOC104240992, LOC104241096, LOC104242098, LOC104242142, LOC104242314, LOC104242434, LOC104242505, LOC104242830, LOC104243182, LOC104243227, LOC104243312, LOC104243363, LOC104243450, LOC104243886, LOC104243992, LOC104244171, LOC104244246, LOC104244350,
LOC104244926, LOC104245332, LOC104245468, LOC104245549, LOC104245563, LOC104245783, LOC104246620, LOC104246711, LOC104247208, LOC104247236, LOC104247583, LOC104248055, LOC104248297, LOC104248371, LOC104248407, LOC104248917, LOC104249198, LOC104249231, LOC104249437, LOC104249724, LOC104249854, LOC104249887, LOC104249894, LOC104250192, TRNAF-GAA,
TRNAG-GCC, TRNAL-UAG, TRNAT-AGU
